# Protein modification > phosphorylation > protein kinase (VPS15)

Organism: Manihot esculenta
Source: MapMan bin assignment (MapMan store resource 540)

Genes assigned to this bin (1):
- LOC110603076 (serine/threonine-protein kinase VPS15)

Identifier: 18.4.18
Parent bin: Protein modification > phosphorylation
